superpathway of cytosolic glycolysis (plants), pyruvate dehydrogenase and TCA cycle

Organism: Manihot esculenta
Source: CassavaCyc table of unknown date (computationally predicted pathway/genome database)

Identifier: PWY-5464
Pathway class: Generation of Precursor Metabolites and Energy
Sub-pathways: TCA cycle II (plants and fungi); glycolysis IV (plant cytosol); pyruvate decarboxylation to acetyl CoA
Linked pathways: β-D-fructofuranose 6-phosphate -> sucrose degradation III (sucrose invertase)
Expected taxonomic range: Viridiplantae
Evidence in the reference record: author statement, experimental
References: PMID 16798850

Summary (from the reference record of this pathway):
The glycolysis pathway represented here is also known as the 'Embden-Meyerhof-Parnas pathway'. First identified in yeast cells and mammalian tissue, it is now also seen as the 'central' metabolic pathway in plants, and can be found, if at least in part, in all organisms. Glycolysis has evolved as a catabolic anaerobic pathway that fulfills two essential functions: i) it oxidizes hexoses to generate ATP, reductants and pyruvate, and ii) it is an amphibolic pathway (pathway that involves both catabolism and anabolism) because it can reversibly produce hexoses from various low-molecular weight molecules. The ultimate purpose of the pathway is to convert carbon in its reduced form in storage carbohydrates (e.g. glycogen, starch and simpler carbohydrates such as sucrose, D-glucose and D-galactose). In plants, glycolysis is the predominant pathway fueling respiration (see TCA cycle) because, unlike animal mitochondria, plant mitochondria rarely respire fatty acids. In plants, this pathway occurs in two different subcellular locations: the cytosol and plastids, which are the sites of sucrose degradation III and starch degradation II, respectively. Whereas the plastidic glycolysis pathway (see glycolysis I) is identical to the conventional microbial glycolysis, the cytosolic pathway (i.e. this pathway) is slightly modified. These pathways can interact with one another though the action of highly selective transporters present in the inner plastid envelope. In chloroplasts in the dark, as well as in plastids of non-photosynthetic tissues, the primary function of glycolysis I is the degradation of starch to generate carbon skeletons, reductants and ATP for anabolic pathways such as that of fatty acid biosynthesis initiation I via acetyl-CoA biosynthesis (from pyruvate). In the cytosol, the same products are generated from the degradation of sucrose. The pathway starts with β-D-glucose-6-phosphate, which is made available from a variety of sources (in the plant plastids, it results from starch degradation II). The first committed step of glycolysis is the reversible conversion of β-D-glucose-6-phosphate into D-fructose-6-phosphate by an hexose phosphate isomerase, which changes the pyranose configuration of glucose into the furanose configuration of fructose. The second step is catalyzed by a phosphofructokinase in the presence of ATP; this step is irreversible (in the cytosol of plants, see sucrose degradation III, an alternative enzyme uses diphosphate instead of ATP). The third step is catalyzed by an aldolase which cleaves fructose-1,6-bisphosphate into interconvertable (they are keto-enol tautomers) two three-carbon fragments: D-glyceraldehyde-3-phosphate and dihydroxyacetone phosphate. The interconversion of these tautomers is facilitated by a triose phosphate isomerase. The following reaction, which adds one phosphate residue to D-glyceraldehyde-3-phosphate to form 1,3-bisphospho-D-glycerate, is freely reversible and requires NAD+ and phosphate. The next step releases one molecule of ATP during the conversion of 1,3-bisphospho-D-glycerate into 3-phospho-D-glycerate by a Mg2+-dependent glyceraldehyde-3-phosphate kinase. The next step requires little energy change and leads to the reversible transfer of a phosphate group from the 3- to the 2-hydroxyl group of glycerate, leading to the formation of 2-phospho-D-glycerate. The removal of a molecule of water by an enolase in the presence of Mg2+ converts 2-phospho-D-glycerate into phosphoenolpyruvate. The final step of glycolysis involves the ketolization of phosphoenolpyruvate to pyruvate by a pyruvate kinase, leading to the release of a molecule of ATP. In the cytosol, there are two alternative reactions to the plastidic pathway: EC 2.7.1.90 and EC 1.2.1.9. The former represents an alternative to EC 2.7.1.11; this reaction utilizes diphosphate rather than ATP to convert D-fructose-6-phosphate to fructose-1,6-bisphosphate. The plant cytosol lacks soluble inorganic alkaline pyrophosphatases (PPiases) and, consequently, contains higher concentrations of diphosphate (up to 0.3 mM ). It has been proposed that the utilization of pyrophosphate rather than that of ATP in glycolysis is favored under nutritional Pi deprivation or oxygen deficiency [PMID 15012287]. The latter reaction, EC 1.2.1.9, provides a bypass between D-glyceraldehyde-3-phosphate and 3-phospho-D-glycerate, which allows for their conversion without phosphorylation by a non-phosphorylating glyceraldehyde 3-P dehydrogenase [PMID 15012287, 16927206]. This reaction produces NADPH but not ATP. The overall process, which requires the initial investment of one molecule of ATP to produce fructose-1,6-bisphosphate, yields four molecules of ATP and two molecules of NADH for every molecule of hexose fed to the system. The fate of the final product of glycolysis, pyruvate, depends on the state of the oxygen supply and can be consumed, for example, by the TCA cycle via the formation acetyl-CoA in aerobic conditions, or degraded to ethanol or lactate under anaerobic conditions (see sucrose degradation to ethanol and lactate (anaerobic)).

Reactions in order:
[glycolysis IV (plant cytosol)]
1. ATP + β-D-fructofuranose 6-phosphate => H+ + ADP + β-D-fructofuranose 1,6-bisphosphate (EC 2.7.1.11; 6PFRUCTPHOS-RXN)
   enzyme: 6-phosphofructokinase, encoded by Manes.03G029300, Manes.05G157500, Manes.09G077800, Manes.09G085200, Manes.11G031700, Manes.12G128200, Manes.13G098500, Manes.14G038800, Manes.16G076300, Manes.16G106600, Manes.18G022600
2. β-D-fructofuranose 6-phosphate + diphosphate => H+ + phosphate + β-D-fructofuranose 1,6-bisphosphate (EC 2.7.1.90; 2.7.1.90-RXN)
   enzyme: diphosphate:fructose-6-phosphate 1-phosphotransferase, encoded by Manes.05G129500, Manes.16G002600, Manes.17G026900, Manes.18G001100
3. β-D-fructofuranose 1,6-bisphosphate <=> glycerone phosphate + D-glyceraldehyde 3-phosphate (EC 4.1.2.13; F16ALDOLASE-RXN)
   enzyme: fructose-bisphosphate aldolase, encoded by Manes.01G004600, Manes.01G143000, Manes.01G143100, Manes.02G101600, Manes.04G007900, Manes.04G083800, Manes.05G202700, Manes.06G005200, Manes.06G063500, Manes.07G000100, Manes.08G021400, Manes.11G082200, Manes.11G158000, Manes.14G108900, Manes.S109200
   follows step 1
4. glycerone phosphate <=> D-glyceraldehyde 3-phosphate (EC 5.3.1.1; TRIOSEPISOMERIZATION-RXN)
   enzyme: triose-phosphate isomerase, encoded by Manes.01G173500, Manes.02G132800, Manes.04G078300, Manes.07G116700, Manes.11G089900
5. D-glyceraldehyde 3-phosphate + phosphate + NAD+ <=> H+ + 3-phospho-D-glyceroyl phosphate + NADH (EC 1.2.1.12; GAPOXNPHOSPHN-RXN)
   enzyme: glyceraldehyde-3-phosphate dehydrogenase, encoded by Manes.04G096300, Manes.05G125200, Manes.06G116400, Manes.06G176700, Manes.11G072400, Manes.12G015500, Manes.13G015200, Manes.14G007500, Manes.14G054600, Manes.15G156700, Manes.17G107100, Manes.18G003300
   follows step 3
6. 3-phospho-D-glyceroyl phosphate + ADP <=> 3-phospho-D-glycerate + ATP (EC 2.7.2.3; PHOSGLYPHOS-RXN)
   enzyme: phosphoglycerate kinase, encoded by Manes.06G176400, Manes.06G176500, Manes.09G066200, Manes.09G067000, Manes.14G008900, Manes.14G009000
7. D-glyceraldehyde 3-phosphate + NADP+ + H2O => 2 H+ + 3-phospho-D-glycerate + NADPH (EC 1.2.1.9; 1.2.1.9-RXN)
   enzyme: NADP-dependent glyceraldehyde-3-phosphate dehydrogenase, encoded by Manes.06G037200, Manes.08G084900, Manes.14G112200, Manes.16G128400
   follows step 4
8. 3-phospho-D-glycerate <=> 2-phospho-D-glycerate (EC 5.4.2.12; 3PGAREARR-RXN)
   enzyme: 2,3-bisphosphoglycerate-independent phosphoglycerate mutase, encoded by Manes.02G064400, Manes.08G166700, Manes.09G120000
   follows step 6
9. 2-phospho-D-glycerate <=> phosphoenolpyruvate + H2O (EC 4.2.1.11; 2PGADEHYDRAT-RXN)
   enzyme: enolase, encoded by Manes.01G023200, Manes.01G165700, Manes.08G020200, Manes.09G060000, Manes.09G120400, Manes.14G033200
10. H+ + phosphoenolpyruvate + ADP => pyruvate + ATP (EC 2.7.1.40; PEPDEPHOS-RXN)
   enzyme: pyruvate kinase, encoded by Manes.03G171200, Manes.04G160400, Manes.06G155200, Manes.07G056100, Manes.07G056300, Manes.08G018800, Manes.08G050700, Manes.09G007300, Manes.09G061100, Manes.09G143000, Manes.10G054400, Manes.10G054500, Manes.14G017600, Manes.14G019900, Manes.15G034400, Manes.15G170100, Manes.16G035000, Manes.17G052300
[pyruvate decarboxylation to acetyl CoA]
11. coenzyme A + a [pyruvate dehydrogenase E2 protein] N6-S-acetyldihydrolipoyl-L-lysine => acetyl-CoA + a [pyruvate dehydrogenase E2 protein] N6-dihydrolipoyl-L-lysine (EC 2.3.1.12; RXN0-1133)
   enzyme: lipoate acetyltransferase, encoded by Manes.02G190800, Manes.04G141800, Manes.08G151500, Manes.08G151600, Manes.09G056200, Manes.10G054100, Manes.11G023600, Manes.14G100900, Manes.18G100100
   follows step 13
12. a [pyruvate dehydrogenase E2 protein] N6-dihydrolipoyl-L-lysine + NAD+ => a [pyruvate dehydrogenase E2 protein] N6-lipoyl-L-lysine + NADH + H+ (EC 1.8.1.4; RXN0-1132)
   enzyme: dihydrolipoyl dehydrogenase, encoded by Manes.15G005700, Manes.03G209100, Manes.03G202500
13. pyruvate + a [pyruvate dehydrogenase E2 protein] N6-lipoyl-L-lysine + H+ => a [pyruvate dehydrogenase E2 protein] N6-S-acetyldihydrolipoyl-L-lysine + CO2 (EC 1.2.4.1; RXN0-1134)
   enzyme: pyruvate:[dihydrolipoyllysine-residue acetyltransferase]-lipoyllysine 2-oxidoreductase, encoded by Manes.17G071300, Manes.15G122600, Manes.09G185400, Manes.08G103800, Manes.05G093200, Manes.05G016500, Manes.01G239900, Manes.01G194500
[TCA cycle II (plants and fungi)]
14. fumarate + H2O <=> (S)-malate (EC 4.2.1.2; FUMHYDR-RXN)
   enzyme: fumarase C, encoded by Manes.01G223200, Manes.03G058700, Manes.05G000300
   follows step 22
15. (S)-malate + NAD+ <=> oxaloacetate + NADH + H+ (EC 1.1.1.37; MALATE-DEH-RXN)
   enzyme: malate dehydrogenase, encoded by Manes.01G270900, Manes.03G103200, Manes.03G164100, Manes.05G051000, Manes.05G051100, Manes.06G091900, Manes.07G049100, Manes.10G090600, Manes.13G106000, Manes.14G078500, Manes.15G040800, Manes.15G091900
16. acetyl-CoA + H2O + oxaloacetate => citrate + coenzyme A + H+ (EC 2.3.3.3, 2.3.3.16, 2.3.3.1; CITSYN-RXN)
   enzyme: citrate synthase, encoded by Manes.01G129000, Manes.02G086900, Manes.07G000500, Manes.10G152000
17. citrate <=> cis-aconitate + H2O (EC 4.2.1.3; ACONITATEDEHYDR-RXN)
   enzyme: citrate hydro-lyase (cis-aconitate-forming), encoded by Manes.02G110200, Manes.03G129800, Manes.12G074600, Manes.13G070400
18. cis-aconitate + H2O <=> D-threo-isocitrate (EC 4.2.1.3; ACONITATEHYDR-RXN)
   enzyme: cis-aconitate hydratase, encoded by Manes.02G110200, Manes.03G129800, Manes.12G074600, Manes.13G070400
19. NAD+ + D-threo-isocitrate => 2-oxoglutarate + NADH + CO2 (EC 1.1.1.286, 1.1.1.41; ISOCITRATE-DEHYDROGENASE-NAD+-RXN)
   enzyme: isocitrate dehydrogenase, encoded by Manes.01G153600, Manes.02G112500, Manes.08G008500, Manes.09G063800
20. 2-oxoglutarate + coenzyme A + NAD+ => succinyl-CoA + CO2 + NADH (EC 1.2.1.105; 2OXOGLUTARATEDEH-RXN)
   no enzyme is linked to this step in the database
21. succinyl-CoA + ADP + phosphate <=> succinate + coenzyme A + ATP (EC 6.2.1.5; SUCCCOASYN-RXN)
   enzyme: succinyl-CoA synthetase, encoded by Manes.04G055900, Manes.11G102600, Manes.12G034800, Manes.13G037000
22. an electron-transfer quinone + succinate [in] <=> an electron-transfer quinol + fumarate [in] (EC 1.3.5.1; RXN-14971; location: inner membrane (sensu Gram-negative Bacteria))
   enzyme: succinate dehydrogenase, encoded by Manes.01G134800, Manes.02G093200, Manes.06G101600, Manes.06G101800, Manes.11G103800, Manes.13G091700, Manes.15G154900, Manes.17G108500

Genes (143): Manes.03G029300, Manes.05G157500, Manes.09G077800, Manes.09G085200, Manes.11G031700, Manes.12G128200, Manes.13G098500, Manes.14G038800, Manes.16G076300, Manes.16G106600, Manes.18G022600, Manes.05G129500, Manes.16G002600, Manes.17G026900, Manes.18G001100, Manes.01G004600, Manes.01G143000, Manes.01G143100, Manes.02G101600, Manes.04G007900, Manes.04G083800, Manes.05G202700, Manes.06G005200, Manes.06G063500, Manes.07G000100, Manes.08G021400, Manes.11G082200, Manes.11G158000, Manes.14G108900, Manes.S109200, Manes.01G173500, Manes.02G132800, Manes.04G078300, Manes.07G116700, Manes.11G089900, Manes.04G096300, Manes.05G125200, Manes.06G116400, Manes.06G176700, Manes.11G072400, Manes.12G015500, Manes.13G015200, Manes.14G007500, Manes.14G054600, Manes.15G156700, Manes.17G107100, Manes.18G003300, Manes.06G176400, Manes.06G176500, Manes.09G066200, Manes.09G067000, Manes.14G008900, Manes.14G009000, Manes.06G037200, Manes.08G084900, Manes.14G112200, Manes.16G128400, Manes.02G064400, Manes.08G166700, Manes.09G120000, Manes.01G023200, Manes.01G165700, Manes.08G020200, Manes.09G060000, Manes.09G120400, Manes.14G033200, Manes.03G171200, Manes.04G160400, Manes.06G155200, Manes.07G056100, Manes.07G056300, Manes.08G018800, Manes.08G050700, Manes.09G007300, Manes.09G061100, Manes.09G143000, Manes.10G054400, Manes.10G054500, Manes.14G017600, Manes.14G019900, Manes.15G034400, Manes.15G170100, Manes.16G035000, Manes.17G052300, Manes.02G190800, Manes.04G141800, Manes.08G151500, Manes.08G151600, Manes.09G056200, Manes.10G054100, Manes.11G023600, Manes.14G100900, Manes.18G100100, Manes.15G005700, Manes.03G209100, Manes.03G202500, Manes.17G071300, Manes.15G122600, Manes.09G185400, Manes.08G103800, Manes.05G093200, Manes.05G016500, Manes.01G239900, Manes.01G194500, Manes.01G223200, Manes.03G058700, Manes.05G000300, Manes.01G270900, Manes.03G103200, Manes.03G164100, Manes.05G051000, Manes.05G051100, Manes.06G091900, Manes.07G049100, Manes.10G090600, Manes.13G106000, Manes.14G078500, Manes.15G040800, Manes.15G091900, Manes.01G129000, Manes.02G086900, Manes.07G000500, Manes.10G152000, Manes.02G110200, Manes.03G129800, Manes.12G074600, Manes.13G070400, Manes.01G153600, Manes.02G112500, Manes.08G008500, Manes.09G063800, Manes.04G055900, Manes.11G102600, Manes.12G034800, Manes.13G037000, Manes.01G134800, Manes.02G093200, Manes.06G101600, Manes.06G101800, Manes.11G103800, Manes.13G091700, Manes.15G154900, Manes.17G108500
